Organism: Pisum sativum
Source: MapMan bin assignment (PLAZA 5.0)

Component ARP4 (1):
Psat4g222600

Component YAF9 (2):
Psat2g154800, Psat7g181560

Recruitment factor component SWC4 (3):
Psat3g019080, Psat6g160560, Psat6g160640

MapMan bin: Chromatin organisation > nucleosome remodeling > SWR1 chromatin remodeling complex > SWR1/NuA4-complexes shared module
Identifier: 12.4.4.7
Parent bin: Chromatin organisation > nucleosome remodeling > SWR1 chromatin remodeling complex
Child terms with annotated genes: Chromatin organisation > nucleosome remodeling > SWR1 chromatin remodeling complex > SWR1/NuA4-complexes shared module > component ARP4 (1); Chromatin organisation > nucleosome remodeling > SWR1 chromatin remodeling complex > SWR1/NuA4-complexes shared module > component YAF9 (2); Chromatin organisation > nucleosome remodeling > SWR1 chromatin remodeling complex > SWR1/NuA4-complexes shared module > recruitment factor component SWC4 (3)
